A KEGG organism pathway
Organism: Torulaspora delbrueckii (Eukaryotes > Fungi > Ascomycetes > Saccharomycetes)
Derived from the reference map by orthology, which does not show that the pathway is active here.

Genes:
TDEL0D01420 (TDEL_0D01420): hypothetical protein [K03657; EC 5.6.2.4]
TDEL0C04280 (TDEL_0C04280): hypothetical protein [K10858]
TDEL0G02710 (TDEL_0G02710): hypothetical protein [K08734]
TDEL0A01290 (TDEL_0A01290): hypothetical protein [K08737]
TDEL0D05170 (TDEL_0D05170): hypothetical protein [K08735]
TDEL0A07870 (TDEL_0A07870): hypothetical protein [K08736]
TDEL0A06330 (TDEL_0A06330): hypothetical protein [K08739]
TDEL0A05830 (TDEL_0A05830): hypothetical protein [K10754]
TDEL0F00440 (TDEL_0F00440): hypothetical protein [K10755]
TDEL0D05210 (TDEL_0D05210): hypothetical protein [K10755]
TDEL0E00780 (TDEL_0E00780): hypothetical protein [K10756]
TDEL0F01470 (TDEL_0F01470): hypothetical protein [K10756]
TDEL0C04740 (TDEL_0C04740): hypothetical protein [K04802]
TDEL0A04910 (TDEL_0A04910): hypothetical protein [K10746; EC 3.1.-.-]
TDEL0F02250 (TDEL_0F02250): hypothetical protein [K07466]
TDEL0A00520 (TDEL_0A00520): hypothetical protein [K10739]
TDEL0G02810 (TDEL_0G02810): hypothetical protein [K02327; EC 2.7.7.7]
TDEL0E04540 (TDEL_0E04540): hypothetical protein [K02328]
TDEL0B05430 (TDEL_0B05430): hypothetical protein [K03504]
TDEL0C02040 (TDEL_0C02040): hypothetical protein [K10747; EC 6.5.1.1, 6.5.1.6, 6.5.1.7]

This pathway is Mismatch repair - Torulaspora delbrueckii.
KEGG pathway tdl03430
Class: Genetic Information Processing > Replication and repair
